# Cysteine and methionine metabolism - Klebsiella grimontii
KEGG pathway kgr00270
Organism: Klebsiella grimontii (Prokaryotes > Bacteria > Enterobacteria > Klebsiella)
The steps and any description are KEGG's general ones. This genome's genes are matched to them by orthology.
Class: Metabolism > Amino acid metabolism

Methionine salvage pathway (module M00034, complete in this genome):
1. L-Methionine => S-Adenosyl-L-methionine. Orthophosphate + Diphosphate + S-Adenosyl-L-methionine <=> ATP + L-Methionine + H2O (R00177, EC 2.5.1.6). Catalysed by S-adenosylmethionine synthetase: metK (JJJ10_04525).
2. S-Adenosyl-L-methionine => S-Adenosylmethioninamine. S-Adenosyl-L-methionine + H+ <=> S-Adenosylmethioninamine + CO2 (R00178, EC 4.1.1.50). Catalysed by S-adenosylmethionine decarboxylase: speD (JJJ10_23165).
3. S-Adenosylmethioninamine => 5'-Methylthioadenosine. S-Adenosylmethioninamine + Putrescine <=> 5'-Methylthioadenosine + Spermidine (R01920, EC 2.5.1.16). Catalysed by spermidine synthase: speE (JJJ10_23160).
4. 5'-Methylthioadenosine => 5-Methylthio-D-ribose. 5'-Methylthioadenosine + H2O <=> Adenine + 5-Methylthio-D-ribose (R01401, EC 3.2.2.9). Catalysed by adenosylhomocysteine nucleosidase: mtnN (JJJ10_22920).
5. 5-Methylthio-D-ribose => S-Methyl-5-thio-D-ribose 1-phosphate. ATP + 5-Methylthio-D-ribose <=> ADP + S-Methyl-5-thio-D-ribose 1-phosphate (R04143, EC 2.7.1.100). Catalysed by 5-methylthioribose kinase: JJJ10_20215.
Alternative to steps 4-5: 5'-Methylthioadenosine => S-Methyl-5-thio-D-ribose 1-phosphate. 5'-Methylthioadenosine + Orthophosphate <=> Adenine + S-Methyl-5-thio-D-ribose 1-phosphate (R01402, EC 2.4.2.28). Catalysed by purine-nucleoside/S-methyl-5'-thioadenosine phosphorylase / adenosine deaminase: pgeF (JJJ10_06920), JJJ10_12090.
6. S-Methyl-5-thio-D-ribose 1-phosphate <=> S-Methyl-5-thio-D-ribulose 1-phosphate (R04420, EC 5.3.1.23). Catalysed by methylthioribose-1-phosphate isomerase: mtnA (JJJ10_20210).
7. S-Methyl-5-thio-D-ribulose 1-phosphate => 2,3-Diketo-5-methylthiopentyl-1-phosphate. S-Methyl-5-thio-D-ribulose 1-phosphate <=> 2,3-Diketo-5-methylthiopentyl-1-phosphate + H2O (R07392, EC 4.2.1.109). Catalysed by methylthioribulose-1-phosphate dehydratase: JJJ10_20165.
8. 2,3-Diketo-5-methylthiopentyl-1-phosphate => 2-Hydroxy-3-keto-5-methylthiopentenyl-1-phosphate. Reaction R07393. No gene is listed for this step.
9. 2-Hydroxy-3-keto-5-methylthiopentenyl-1-phosphate => 1,2-Dihydroxy-5-(methylthio)pent-1-en-3-one. Reaction R07394. No gene is listed for this step.
Alternative to steps 8-9: 2,3-Diketo-5-methylthiopentyl-1-phosphate => 1,2-Dihydroxy-5-(methylthio)pent-1-en-3-one. 2,3-Diketo-5-methylthiopentyl-1-phosphate + H2O <=> 1,2-Dihydroxy-5-(methylthio)pent-1-en-3-one + Orthophosphate (R07395, EC 3.1.3.77). Catalysed by enolase-phosphatase E1: mtnC (JJJ10_20115).
10. 1,2-Dihydroxy-5-(methylthio)pent-1-en-3-one => 4-Methylthio-2-oxobutanoic acid. 1,2-Dihydroxy-5-(methylthio)pent-1-en-3-one + Oxygen <=> 4-Methylthio-2-oxobutanoic acid + Formate (R07364, EC 1.13.11.54). Catalysed by 1,2-dihydroxy-3-keto-5-methylthiopentene dioxygenase: JJJ10_20120.
11. 4-Methylthio-2-oxobutanoic acid => L-Methionine. 4-Methylthio-2-oxobutanoic acid + L-Glutamate <=> L-Methionine + 2-Oxoglutarate (R07396, EC 2.6.1.57). Catalysed by aromatic-amino-acid transaminase: tyrB (JJJ10_25935).

Methionine biosynthesis, aspartate => homoserine => methionine (module M00017, complete in this genome):
1. L-Aspartate => 4-Phospho-L-aspartate. ATP + L-Aspartate <=> ADP + 4-Phospho-L-aspartate (R00480, EC 2.7.2.4). Catalysed by aspartate kinase: lysC (JJJ10_26060); bifunctional aspartokinase / homoserine dehydrogenase 1: thrA (JJJ10_23835); bifunctional aspartokinase / homoserine dehydrogenase 2: JJJ10_27025.
2. 4-Phospho-L-aspartate => L-Aspartate 4-semialdehyde. L-Aspartate 4-semialdehyde + Orthophosphate + NADP+ <=> 4-Phospho-L-aspartate + NADPH + H+ (R02291, EC 1.2.1.11). Catalysed by aspartate-semialdehyde dehydrogenase: asd (JJJ10_01805).
3. L-Aspartate 4-semialdehyde <=> L-Homoserine. L-Homoserine + NAD+ <=> L-Aspartate 4-semialdehyde + NADH + H+ (R01773, EC 1.1.1.3). Catalysed by bifunctional aspartokinase / homoserine dehydrogenase 1: thrA; bifunctional aspartokinase / homoserine dehydrogenase 2: JJJ10_27025. Alternatively: L-Homoserine + NADP+ <=> L-Aspartate 4-semialdehyde + NADPH + H+ (R01775, EC 1.1.1.3). Catalysed by bifunctional aspartokinase / homoserine dehydrogenase 1: thrA; bifunctional aspartokinase / homoserine dehydrogenase 2: JJJ10_27025.
4. L-Homoserine <=> O-Succinyl-L-homoserine. Succinyl-CoA + L-Homoserine <=> CoA + O-Succinyl-L-homoserine (R01777, EC 2.3.1.46). Catalysed by homoserine O-succinyltransferase/O-acetyltransferase: metA (JJJ10_26195).
5. O-Succinyl-L-homoserine => L-Cystathionine. O-Succinyl-L-homoserine + L-Cysteine <=> L-Cystathionine + Succinate (R03260, EC 2.5.1.48). Catalysed by cystathionine gamma-synthase: metB (JJJ10_27030).
6. From the product of step 3: L-Homoserine => O-Phospho-L-homoserine. ATP + L-Homoserine <=> ADP + O-Phospho-L-homoserine (R01771, EC 2.7.1.39). Catalysed by homoserine kinase: thrB (JJJ10_23830).
7. O-Phospho-L-homoserine => L-Cystathionine. Reaction R13363. No gene is listed for this step.
8. L-Cystathionine => L-Homocysteine. L-Cystathionine + H2O <=> L-Homocysteine + Ammonia + Pyruvate (R01286, EC 4.4.1.13). Catalysed by cysteine-S-conjugate beta-lyase: metC (JJJ10_03685); cysteine-S-conjugate beta-lyase: JJJ10_12755.
9. L-Homocysteine => L-Methionine. 5-Methyltetrahydrofolate + L-Homocysteine <=> Tetrahydrofolate + L-Methionine (R00946, EC 2.1.1.13). Catalysed by 5-methyltetrahydrofolate--homocysteine methyltransferase: metH (JJJ10_26165). Alternatively: 5-Methyltetrahydropteroyltri-L-glutamate + L-Homocysteine <=> Tetrahydropteroyltri-L-glutamate + L-Methionine (R04405, EC 2.1.1.14). Catalysed by 5-methyltetrahydropteroyltriglutamate--homocysteine methyltransferase: JJJ10_13250, metE (JJJ10_26545).

Methionine degradation (module M00035, complete in this genome):
1. L-Methionine => S-Adenosyl-L-methionine. Reaction R00177 (metK), as in step 1 of module M00034.
2. S-Adenosyl-L-methionine => S-Adenosyl-L-homocysteine. S-Adenosyl-L-methionine + DNA cytosine <=> S-Adenosyl-L-homocysteine + 5-Methylcytosine in DNA (R04858, EC 2.1.1.37). Catalysed by DNA (cytosine-5)-methyltransferase 1: JJJ10_04360, JJJ10_06720, JJJ10_10585, JJJ10_28655.
3. S-Adenosyl-L-homocysteine => L-Homocysteine. S-Adenosyl-L-homocysteine + H2O <=> Adenosine + L-Homocysteine (R00192, EC 3.13.2.1). Catalysed by adenosylhomocysteinase: JJJ10_09585.
4. L-Serine + L-Homocysteine => L-Cystathionine. L-Serine + L-Homocysteine <=> L-Cystathionine + H2O (R01290, EC 4.2.1.22). Catalysed by cystathionine beta-synthase: JJJ10_03760.

Cysteine biosynthesis, serine => cysteine (module M00021, complete in this genome):
1. L-Serine <=> O-Acetyl-L-serine. L-Serine + Acetyl-CoA <=> O-Acetyl-L-serine + CoA (R00586, EC 2.3.1.30). Catalysed by serine O-acetyltransferase: cysE (JJJ10_00850).
2. O-Acetyl-L-serine + Hydrogen sulfide => L-Cysteine. O-Acetyl-L-serine + Hydrogen sulfide <=> L-Cysteine + Acetate (R00897, EC 2.5.1.47). Catalysed by cysteine synthase: cysK (JJJ10_07700).

Cysteine biosynthesis, methionine => cysteine (module M00609, partly present):
1. L-Methionine => S-Adenosyl-L-methionine. Reaction R00177 (metK), as in step 1 of module M00034.
2. S-Adenosyl-L-methionine => S-Adenosyl-L-homocysteine. Reaction R10404. No gene is listed for this step.
3. S-Adenosyl-L-homocysteine => S-Ribosyl-L-homocysteine. S-Adenosyl-L-homocysteine + H2O <=> S-Ribosyl-L-homocysteine + Adenine (R00194, EC 3.2.2.9). Catalysed by adenosylhomocysteine nucleosidase: mtnN.
4. S-Ribosyl-L-homocysteine => L-Homocysteine. S-Ribosyl-L-homocysteine <=> (S)-4,5-Dihydroxypentane-2,3-dione + L-Homocysteine (R01291, EC 4.4.1.21). Catalysed by S-ribosylhomocysteine lyase: luxS (JJJ10_06465).
5. L-Homocysteine => L-Cystathionine. Reaction R10305. No gene is listed for this step.
6. L-Cystathionine <=> L-Cysteine. L-Cystathionine + H2O <=> L-Cysteine + Ammonia + 2-Oxobutanoate (R01001, EC 4.4.1.1). Catalysed by cystathionine gamma-lyase: JJJ10_03755, JJJ10_12315.

Further reactions:
1,2-Dihydroxy-5-(methylthio)pent-1-en-3-one => 3-(Methylthio)propanoate. 1,2-Dihydroxy-5-(methylthio)pent-1-en-3-one + Oxygen <=> 3-(Methylthio)propanoate + Formate + CO (R07363, EC 1.13.11.53). Catalysed by 1,2-dihydroxy-3-keto-5-methylthiopentene dioxygenase: JJJ10_20120.
L-Homocysteine => L-Methionine. S-Methyl-L-methionine + L-Homocysteine <=> 2 L-Methionine (R11063, EC 2.1.1.10). Catalysed by homocysteine S-methyltransferase: mmuM (JJJ10_21970).
L-Homoserine => O-Acetyl-L-homoserine. Acetyl-CoA + L-Homoserine <=> CoA + O-Acetyl-L-homoserine (R01776, EC 2.3.1.31). Catalysed by homoserine O-succinyltransferase/O-acetyltransferase: metA.
O-Acetyl-L-homoserine => L-Homocysteine. O-Acetyl-L-homoserine + Thiosulfate + Thioredoxin + H+ <=> L-Homocysteine + Sulfite + Thioredoxin disulfide + Acetate (R02026). Catalysed by cystathionine gamma-synthase: metB.
O-Acetyl-L-homoserine => L-Cystathionine. O-Acetyl-L-homoserine + L-Cysteine <=> L-Cystathionine + Acetate (R03217, EC 2.5.1.48). Catalysed by cystathionine gamma-synthase: metB.
O-Succinyl-L-homoserine => 2-Oxobutanoate. O-Succinyl-L-homoserine + H2O <=> 2-Oxobutanoate + Succinate + Ammonia (R00999, EC 2.5.1.48). Catalysed by cystathionine gamma-synthase: metB.
2-Oxobutanoate <=> (S)-2-Aminobutanoate. (S)-2-Aminobutanoate + 2-Oxoglutarate <=> 2-Oxobutanoate + L-Glutamate (R10991, EC 2.6.1.42). Catalysed by branched-chain amino acid aminotransferase: JJJ10_17915, JJJ10_26855.
(S)-2-Aminobutanoate => gamma-L-Glutamyl-L-2-aminobutyrate. ATP + L-Glutamate + (S)-2-Aminobutanoate <=> ADP + Orthophosphate + gamma-L-Glutamyl-L-2-aminobutyrate (R10993, EC 6.3.2.2). Catalysed by glutamate---cysteine ligase: gshA (JJJ10_06460).
O-Succinyl-L-homoserine => L-Homocysteine. O-Succinyl-L-homoserine + Hydrogen sulfide <=> L-Homocysteine + Succinate (R01288, EC 2.5.1.48). Catalysed by cystathionine gamma-synthase: metB.
L-Cysteine <=> Pyruvate. L-Cysteine + H2O <=> Hydrogen sulfide + Pyruvate + Ammonia (R00782, EC 4.4.1.1, 4.4.1.13, 4.4.1.28). Catalysed by cystathionine gamma-lyase: JJJ10_03755, JJJ10_12315; cysteine-S-conjugate beta-lyase: metC; cysteine-S-conjugate beta-lyase: JJJ10_12755; L-cysteine desulfidase: JJJ10_21425.
3-Sulfino-L-alanine => 3-Sulfinylpyruvate. 3-Sulfino-L-alanine + 2-Oxoglutarate <=> 3-Sulfinylpyruvate + L-Glutamate (R02619, EC 2.6.1.1). Catalysed by aspartate aminotransferase: JJJ10_18085; aspartate aminotransferase: JJJ10_18375.
Mercaptopyruvate => 3-Mercaptolactate. 3-Mercaptolactate + NAD+ <=> Mercaptopyruvate + NADH + H+ (R03104, EC 1.1.1.27). Catalysed by L-lactate dehydrogenase: JJJ10_13435.
Mercaptopyruvate => Pyruvate. Mercaptopyruvate + Thioredoxin <=> Hydrogen sulfide + Pyruvate + Thioredoxin disulfide (R03105, EC 2.8.1.2). Catalysed by thiosulfate/3-mercaptopyruvate sulfurtransferase: sseA (JJJ10_07235).
L-Cysteine <=> Mercaptopyruvate. L-Cysteine + 2-Oxoglutarate <=> Mercaptopyruvate + Glutamate (R00896, EC 2.6.1.1). Catalysed by aspartate aminotransferase: JJJ10_18085; aspartate aminotransferase: JJJ10_18375.
L-Cysteate <=> 3-Sulfopyruvate. L-Cysteate + 2-Oxoglutarate <=> 3-Sulfopyruvate + L-Glutamate (R02433, EC 2.6.1.1). Catalysed by aspartate aminotransferase: JJJ10_18085; aspartate aminotransferase: JJJ10_18375.
L-Cysteine <=> D-Cysteine (R00903, EC 5.1.1.10). Catalysed by amino-acid racemase: JJJ10_05240.
D-Cysteine => Pyruvate. D-Cysteine + H2O <=> Hydrogen sulfide + Ammonia + Pyruvate (R01874, EC 4.4.1.15). Catalysed by D-cysteine desulfhydrase: dcyD (JJJ10_10645).
L-Cystine => Thiocysteine. L-Cystine + H2O <=> Pyruvate + Ammonia + Thiocysteine (R02408, EC 4.4.1.1, 4.4.1.13). Catalysed by cystathionine gamma-lyase: JJJ10_03755, JJJ10_12315; cysteine-S-conjugate beta-lyase: metC; cysteine-S-conjugate beta-lyase: JJJ10_12755.
L-Serine => Dehydroalanine. L-Serine <=> Dehydroalanine + H2O (R00590, EC 4.3.1.17). Catalysed by L-serine dehydratase: JJJ10_05720, sdaA (JJJ10_11135), JJJ10_14140.
O-Phospho-L-serine <=> 3-Phosphonooxypyruvate. O-Phospho-L-serine + 2-Oxoglutarate <=> 3-Phosphonooxypyruvate + L-Glutamate (R04173, EC 2.6.1.52). Catalysed by phosphoserine aminotransferase: serC (JJJ10_18480).
3-Phosphonooxypyruvate <=> 3-Phospho-D-glycerate. 3-Phospho-D-glycerate + NAD+ <=> 3-Phosphonooxypyruvate + NADH + H+ (R01513, EC 1.1.1.95). Catalysed by D-3-phosphoglycerate dehydrogenase / 2-oxoglutarate reductase: JJJ10_01490, serA (JJJ10_04650), JJJ10_13755, JJJ10_20155.
O-Phospho-L-serine => L-Cysteine. O-Phospho-L-serine + Hydrogen sulfide <=> L-Cysteine + Orthophosphate (R07274, EC 2.5.1.47). Catalysed by cysteine synthase: cysK.
O-Acetyl-L-serine => S-Sulfo-L-cysteine. O-Acetyl-L-serine + Thiosulfate <=> S-Sulfo-L-cysteine + Acetate (R03132, EC 2.5.1.144). Catalysed by S-sulfo-L-cysteine synthase (O-acetyl-L-serine-dependent): cysM (JJJ10_07655).
L-Methionine S-oxide => L-Methionine. L-Methionine + Thioredoxin disulfide + H2O <=> L-Methionine S-oxide + Thioredoxin (R02025, EC 1.8.4.14). Catalysed by L-methionine (R)-S-oxide reductase: JJJ10_11035.
(2R)-3-Sulfolactate <=> 3-Sulfopyruvate. (2R)-3-Sulfolactate + NAD+ <=> 3-Sulfopyruvate + NADH + H+ (R07136, EC 1.1.1.37). Catalysed by malate dehydrogenase: mdh (JJJ10_02580).

Modules complete in this genome:
Cysteine biosynthesis, serine => cysteine (M00021)
Methionine degradation (M00035)
Methionine salvage pathway (M00034)
Cysteine biosynthesis, homocysteine + serine => cysteine (M00338)
Methionine biosynthesis, aspartate => homoserine => methionine (M00017)
